DTDP-L-rhamnose biosynthesis in Lactobacillus hominis DSM 23910 = CRBIP 24.179

Class: Carbohydrate biosynthesis. Proteins placed by automatic annotation (unreviewed entries).

Member: dTDP-4-dehydrorhamnose 3,5-epimerase (EC 5.1.3.13). Genes: BN55_01365 (I7LA65)
  dTDP-4-dehydro-6-deoxy-alpha-D-glucose = dTDP-4-dehydro-beta-L-rhamnose [RHEA:16969]
Other members. Genes: BN55_01370 (I7KHC3)
